Glycerophospholipid metabolism in Mycobacterium attenuatum
Subsystem of 2341084.3 (emmamglass/ProbioticsAndWomensHealth), a genome-scale metabolic model of Mycobacterium attenuatum. It holds 22 reactions and 32 genes.
The model file names no subsystems; reactions are grouped by the subsystem or pathway that their identifiers have in BiGG, VMH, KEGG or MetaCyc, so a group may be only a fragment of its pathway.
Identifiers like mkn:MKAN_04700 are KEGG genes, often of other species, which seem to stand in for this genome's matching genes.

reaction | equation | compartment | EC | gene rule | PMID
rxn06079_c: Phosphatidylglycerol cholinephosphohydrolase | Phosphatidylglycerol + H2O <-> H+ + Glycerol-3-phosphate + 1,2-Diacyl-sn-glycerol | cytosol | 3.1.4.3 | mkn:MKAN_04700 or mkn:MKAN_09870 or mkn:MKAN_04705 or mmi:MMAR_0284 or mkn:MKAN_08660 or mkn:MKAN_04710 | -
rxn28327_c: RXN-6841 | FAD + Glycerol-3-phosphate <-> Glycerone-phosphate + FADH2 | cytosol | 1.1.5.3, 1.1.99.5 | mkn:MKAN_03375 or mkn:MKAN_20875 or acx:Achr_4250 | -
rxn37873_c: 1.1.1.8-RXN | NAD + Glycerol-3-phosphate <-> NADH + H+ + Glycerone-phosphate | cytosol | 1.1.1.8, 1.1.1.94 | mkn:MKAN_23650 or mkn:MKAN_18865 | -
rxn31786_c: Glycerol-3-Phosphate Dehydrogenase (Nad(P)+)-(Nadp) | NADP + Glycerol-3-phosphate <-> NADPH + H+ + Glycerone-phosphate | cytosol | 1.1.1.94 | mkn:MKAN_23650 or mkn:MKAN_18865 | -
rxn06045_c: CDPdiacylglycerol:sn-glycerol-3-phosphate 3-phosphatidyltransferase | CDP-diacylglycerol + Glycerol-3-phosphate <-> Phosphatidylglycerophosphate + CMP + H+ | cytosol | 2.7.8.5 | mkn:MKAN_25155 or mkn:MKAN_26045 | -
rxn00621_c: CTP:sn-glycerol-3-phosphate cytidylyltransferase | CTP + Glycerol-3-phosphate <-> PPi + CDPglycerol | cytosol | 2.7.7.39 | - | -
rxn06087_c: Phosphatidylethanolamine Ethanolaminephosphohydrolase | Phosphatidylethanolamine + H2O <-> Phosphoethanolamine + H+ + 1,2-Diacyl-sn-glycerol | cytosol | 3.1.4.3 | mkn:MKAN_04700 or mkn:MKAN_09870 or mkn:MKAN_04705 or mmi:MMAR_0284 or mkn:MKAN_08660 or mkn:MKAN_04710 | -
rxn02450_c: L-2-Lysophosphatidylethanolamine aldehydohydrolase | L-1-Lysophosphatidylethanolamine + H2O <-> Carboxylic acid + Glycerophosphoethanolamine + H+ | cytosol | 3.1.1.5 | rhg:EXZ61_03770 or magq:MGMAQ_0930 or dal:Dalk_2094 or aym:YM304_37040 | -
rxn06375_c: 1-Acyl-sn-glycero-3-phosphoethanolamine aldehydohydrolase | L-2-Lysophosphatidylethanolamine + H2O <-> Carboxylic acid + H+ + Glycerophosphoethanolamine | cytosol | 3.1.1.5 | rhg:EXZ61_03770 or magq:MGMAQ_0930 or dal:Dalk_2094 or aym:YM304_37040 | -
rxn15666_c: 2-Lysophosphatidylcholine Acylhydrolase | 2-Lysolecithin + H2O <-> Carboxylic acid + H+ + Glycerophosphocholine | cytosol | 3.1.1.5 | rhg:EXZ61_03770 or magq:MGMAQ_0930 or dal:Dalk_2094 or aym:YM304_37040 | -
rxn15365_c: 2-Acyl-sn-glycero-3-phosphocholine acylhydrolase | 3-Lysolecithin + H2O <-> Glycerophosphocholine + H+ + Fatty acid | cytosol | 3.1.1.5 | rhg:EXZ61_03770 or magq:MGMAQ_0930 or dal:Dalk_2094 or aym:YM304_37040 | -
rxn33398_c: Sn-Glycero-3-Phosphocholine Glycerophosphohydrolase | H2O + Glycerophosphocholine -> H+ + Glycerol-3-phosphate + Choline | cytosol | 3.1.4.2, 3.1.4.46 | mkn:MKAN_16745 or dva:DAD186_20950 or mkn:MKAN_14350 | -
rxn05963_c: Phosphatidylcholine phosphatidohydrolase | Lecithin + H2O <-> H+ + Choline + 1,2-diacyl-sn-glycerol 3-phosphate | cytosol | 3.1.4.4 | eba:ebA6946 or pspu:NA29_15260 | -
rxn06086_c: Phosphatidylethanolamine phosphatidohydrolase | H2O + Phosphatidylethanolamine <-> H+ + Aminoethanol + 1,2-diacyl-sn-glycerol 3-phosphate | cytosol | 3.1.4.4 | eba:ebA6946 or pspu:NA29_15260 | -
rxn06043_c: CTP:phosphatidate cytidyltransferase | CTP + 1,2-diacyl-sn-glycerol 3-phosphate <-> PPi + CDP-diacylglycerol | cytosol | 2.7.7.41 | mkn:MKAN_24480 | -
rxn06081_c: Cdp-Diacylglycerol:Phosphatidylglycerol 3-Phosphatidyltransferase | CDP-diacylglycerol + Phosphatidylglycerol <-> Cardiolipin + CMP + H+ | cytosol | 2.7.8.- | mkn:MKAN_00325 | -
rxn07267_c: cardiolipin synthase | 2 Phosphatidylglycerol <-> Glycerol + Cardiolipin | cytosol | 2.7.8.- | caba:SBC2_45820 or xph:XppCFBP6546_13635 | -
rxn29959_c: Glycerophosphodiester phosphodiesterase (Glycerophosphoethanolamine) | H2O + Glycerophosphoethanolamine -> H+ + Glycerol-3-phosphate + Aminoethanol | cytosol | 3.1.4.2, 3.1.4.46 | mkn:MKAN_16745 or dva:DAD186_20950 or mkn:MKAN_14350 | -
rxn06090_c: Phsophatidyl-L-serine carboxy-lyase | H+ + ps_BS <-> CO2 + Phosphatidylethanolamine | cytosol | 4.1.1.65 | ttl:TtJL18_0879 or mkn:MKAN_18045 or mkn:MKAN_24400 or mnv:MNVI_02500 | -
rxn06091_c: S-Adenosyl-L-methionine:phosphatidylethanolamine N-methyltransferase | S-Adenosyl-L-methionine + Phosphatidylethanolamine <-> Phosphatidyl-N-methylethanolamine + S-Adenosyl-homocysteine + H+ | cytosol | 2.1.1.17 | chri:DK842_09400 or mkn:MKAN_22200 | -
rxn32753_c: S-Adenosyl-L-Methionine:Phosphatidyl-N-Dimethylethanolamine N-Methyltransferase | Phosphatidyl-N-dimethylethanolamine + S-Adenosyl-L-methionine <-> S-Adenosyl-homocysteine + H+ + Lecithin | cytosol | 2.1.1.71 | chri:DK842_09400 or mkn:MKAN_22200 | -
rxn33063_c: Phosphatidyl-N-Methylethanolamine N-Methyltransferase | S-Adenosyl-L-methionine + Phosphatidyl-N-methylethanolamine <-> S-Adenosyl-homocysteine + H+ + Phosphatidyl-N-dimethylethanolamine | cytosol | 2.1.1.71 | chri:DK842_09400 or mkn:MKAN_22200 | -

Genes: mkn:MKAN_04700, mkn:MKAN_09870, mkn:MKAN_04705, mmi:MMAR_0284, mkn:MKAN_08660, mkn:MKAN_04710, mkn:MKAN_03375, mkn:MKAN_20875, acx:Achr_4250, rhg:EXZ61_03770, magq:MGMAQ_0930, dal:Dalk_2094, aym:YM304_37040, mkn:MKAN_23650, mkn:MKAN_18865, eba:ebA6946, pspu:NA29_15260, mkn:MKAN_16745, dva:DAD186_20950, mkn:MKAN_14350, chri:DK842_09400, mkn:MKAN_22200, mkn:MKAN_25155, mkn:MKAN_26045, mkn:MKAN_00325, ttl:TtJL18_0879, mkn:MKAN_18045, mkn:MKAN_24400, mnv:MNVI_02500, caba:SBC2_45820, xph:XppCFBP6546_13635, mkn:MKAN_24480